Oxidative phosphorylation in Crinalium epipsammum PCC 9333

Class: Energy metabolism. Proteins placed by automatic annotation (unreviewed entries).

Member: cytochrome-c oxidase (EC 7.1.1.9). Genes: Cri9333_4098 (K9W522)
  4 Fe(II)-[cytochrome c] + O2 + 8 H(+)(in) = 4 Fe(III)-[cytochrome c] + 2 H2O + 4 H(+)(out) [RHEA:11436]
